Organism: Thellungiella parvula
Source: PlantRegMap
Method: promoter scan with the factor's binding motif, no further support

Genes with the motif in their promoter (230):
Tp1g00160 Tp1g01440 Tp1g01640 Tp1g03930 Tp1g04790 Tp1g05490 Tp1g05580 Tp1g06370 Tp1g06940 Tp1g07470 Tp1g13450 Tp1g14650 Tp1g16030 Tp1g17500 Tp1g19110 Tp1g20790 Tp1g20890 Tp1g21370 Tp1g21380 Tp1g21660 Tp1g21710 Tp1g23850 Tp1g24580 Tp1g26240 Tp1g28180
Tp1g28190 Tp1g36070 Tp1g37320 Tp1g41750 Tp1g41820 Tp1g41830 Tp2g03650 Tp2g04920 Tp2g06300 Tp2g08380 Tp2g10060 Tp2g10580 Tp2g12990 Tp2g13310 Tp2g14380 Tp2g14460 Tp2g16010 Tp2g16270 Tp2g17360 Tp2g18400 Tp2g19670 Tp2g20000 Tp2g24640 Tp2g25950 Tp2g26630
Tp2g26640 Tp2g27650 Tp2g27660 Tp2g27700 Tp2g30370 Tp2g30610 Tp2g30650 Tp2g30660 Tp3g00040 Tp3g00280 Tp3g00290 Tp3g01790 Tp3g05110 Tp3g05890 Tp3g05900 Tp3g06590 Tp3g06910 Tp3g07630 Tp3g07680 Tp3g08660 Tp3g08680 Tp3g08700 Tp3g09240 Tp3g09250 Tp3g09940
Tp3g11440 Tp3g12390 Tp3g15460 Tp3g16180 Tp3g18110 Tp3g20570 Tp3g21290 Tp3g24100 Tp3g24610 Tp3g29330 Tp3g33990 Tp4g02040 Tp4g02690 Tp4g03250 Tp4g03420 Tp4g06330 Tp4g07760 Tp4g08450 Tp4g09790 Tp4g10100 Tp4g11170 Tp4g12070 Tp4g12560 Tp4g12830 Tp4g12910
Tp4g13890 Tp4g19230 Tp4g19380 Tp4g19540 Tp4g20840 Tp4g23000 Tp4g26570 Tp4g26640 Tp4g29610 Tp5g00280 Tp5g00330 Tp5g01470 Tp5g02740 Tp5g03360 Tp5g03840 Tp5g07110 Tp5g07810 Tp5g08100 Tp5g09070 Tp5g10040 Tp5g10500 Tp5g12190 Tp5g13900 Tp5g16010 Tp5g16210
Tp5g16970 Tp5g17280 Tp5g17360 Tp5g20920 Tp5g23540 Tp5g23740 Tp5g24500 Tp5g24590 Tp5g27210 Tp5g29150 Tp5g30780 Tp5g30920 Tp5g31160 Tp5g32180 Tp5g32980 Tp5g33340 Tp5g35980 Tp6g01930 Tp6g05110 Tp6g05870 Tp6g06450 Tp6g07260 Tp6g07390 Tp6g08640 Tp6g09220
Tp6g13020 Tp6g13890 Tp6g15350 Tp6g15700 Tp6g15890 Tp6g18520 Tp6g19450 Tp6g20080 Tp6g20250 Tp6g20750 Tp6g21480 Tp6g26430 Tp6g26550 Tp6g26560 Tp6g27070 Tp6g27290 Tp6g27630 Tp6g28100 Tp6g28230 Tp6g28240 Tp6g28460 Tp6g29220 Tp6g29570 Tp6g29580 Tp6g31030
Tp6g31740 Tp6g32180 Tp6g32690 Tp6g33300 Tp6g34570 Tp6g34780 Tp6g35750 Tp6g38140 Tp6g38350 Tp6g39360 Tp6g40620 Tp6g40790 Tp6g41120 Tp6g41170 Tp7g00130 Tp7g00140 Tp7g00280 Tp7g00290 Tp7g02900 Tp7g03160 Tp7g03210 Tp7g04200 Tp7g05720 Tp7g05790 Tp7g09140
Tp7g09150 Tp7g09210 Tp7g11930 Tp7g15470 Tp7g16220 Tp7g16980 Tp7g17640 Tp7g18250 Tp7g18420 Tp7g18580 Tp7g19240 Tp7g20350 Tp7g22220 Tp7g23830 Tp7g24810 Tp7g25100 Tp7g25550 Tp7g25730 Tp7g28160 Tp7g28650 Tp7g28690 Tp7g28850 Tp7g29910 Tp7g30790 Tp7g31220
Tp7g31400 Tp7g32320 Tp7g34790 Tp7g35000 Tp7g35770

Regulon: Tp6g37110 targets
